EMBL GEMs Spirulina major PCC 6313: Aromatic Compound degradation
Organism: Spirulina major PCC 6313
11 reactions and 2 genes.
The model file names no subsystems; reactions are grouped by the subsystem or pathway that their identifiers have in BiGG, VMH, KEGG or MetaCyc, so a group may be only a fragment of its pathway.

1. Benzyl alcohol dehydrogenase, EC 1.1.1.90
   NAD+ + Benzyl alcohol <-> H+ + NADH + Benzaldehyde  (cytosol)
   Genes: WP_072623288.1

2. Benzaldehyde dehydrogenase, EC 1.2.1.29
   H2O + NAD+ + Benzaldehyde -> 2 H+ + NADH + Benzoate  (cytosol)

3. Succinyl:benzoate CoA transferase
   4 H+ + Succinyl-CoA + Benzoate <-> Succinate + Benzoyl-CoA  (cytosol)
   Genes: WP_072621680.1

4. Benzoylsuccinyl-CoA thiolase
   CoA + 4 H+ + O-Succinylbenzoyl-CoA <-> Succinyl-CoA + Benzoyl-CoA  (cytosol)

5. Benzylsuccinate CoA-transferase, EC 2.8.3.15
   Succinyl-CoA + Benzylsuccinate <-> Succinate + Benzylsuccinyl-CoA  (cytosol)

6. Succinyl:4-hydroxybenzoate CoA transferase
   4-Hydroxybenzoate + Succinyl-CoA <-> Succinate + 4 hydroxybenoyl CoA  (cytosol)
   Genes: WP_072621680.1

7. 4-hydroxybenzoylCoA reducatse
   6 H+ + 4 hydroxybenoyl CoA + Ferredoxin (reduced form 4:2) -> H2O + Benzoyl-CoA + Ferredoxin (oxidized form 4:2)  (cytosol)

8. Benzylsuccinyl-CoA dehydrogenase
   FADH2 + E-Phenylitaconyl-CoA -> FAD + Benzylsuccinyl-CoA  (cytosol)

9. Benzylsuccinate synthase, EC 4.1.99.11
   Fumarate + Toluene <-> Benzylsuccinate  (cytosol)

10. Phenylitaconyl-CoA hydratase, EC 4.2.1.-
   H2O + E-Phenylitaconyl-CoA <-> (Hydroxymethylphenyl)succinyl-CoA  (cytosol)

11. 2-[hydroxy(phenyl)methyl]-succinyl-CoA dehydrogenase
   NAD+ + (Hydroxymethylphenyl)succinyl-CoA <-> H+ + NADH + O-Succinylbenzoyl-CoA  (cytosol)

Genes: WP_072623288.1, WP_072621680.1